# Aminobenzoate degradation - Jeotgalibacillus malaysiensis
KEGG pathway jeo00627
Organism: Jeotgalibacillus malaysiensis (Prokaryotes > Bacteria > Bacilli > Jeotgalibacillus)
The steps and any description are KEGG's general ones. This genome's genes are matched to them by orthology.
Class: Metabolism > Xenobiotics biodegradation and metabolism

## Reactions
* Benzamide => Benzoate. Benzamide + H2O <=> Benzoate + Ammonia (R05590, EC 3.5.1.4). Catalysed by amidase: JMA_18030, JMA_28960.
